Organism: Thauera aromatica K172. Proteins placed by automatic annotation (unreviewed entries).

Sub-pathway: L-seryl-tRNA(Sec) from L-serine and tRNA(Sec)
Step 1 of 1: serine--tRNA ligase (EC 6.1.1.11). Genes: serS (Tharo_1938, A0A2R4BNN4)
  tRNA(Ser) + L-serine + ATP = L-seryl-tRNA(Ser) + AMP + diphosphate + H(+) [RHEA:12292]
  tRNA(Sec) + L-serine + ATP = L-seryl-tRNA(Sec) + AMP + diphosphate + H(+) [RHEA:42580]

Pathway: selenocysteinyl-tRNA(Sec) biosynthesis (aminoacyl-trna biosynthesis) in Thauera aromatica K172.
